One subsystem of EMBL GEMs Modestobacter caceresii KNN 45 2b, a genome-scale metabolic model of Modestobacter caceresii KNN 45 2b: 20 reactions and 23 genes.
The model file names no subsystems; reactions are grouped by the subsystem or pathway that their identifiers have in BiGG, VMH, KEGG or MetaCyc, so a group may be only a fragment of its pathway.

reaction | equation | compartment | EC | gene rule | PMID
3-deoxy-D-arabino-heptulosonate 7-phosphate synthetase | D-Erythrose 4-phosphate + H2O + Phosphoenolpyruvate → 2-Dehydro-3-deoxy-D-arabino-heptonate 7-phosphate + Phosphate | cytosol | 2.5.1.54 | WP_036334890.1 or WP_081975529.1 | -
3-dehydroquinate synthase | 2-Dehydro-3-deoxy-D-arabino-heptonate 7-phosphate → 3-Dehydroquinate + Phosphate | cytosol | 4.2.3.4 | WP_036335051.1 | -
3-dehydroquinate dehydratase, irreversible | 3-Dehydroquinate → 3-Dehydroshikimate + H2O | cytosol | 4.2.1.10 | WP_036335050.1 or WP_036338530.1 | -
Shikimate dehydrogenase | 3-Dehydroshikimate + H+ + Nicotinamide adenine dinucleotide phosphate - reduced ⇌ Nicotinamide adenine dinucleotide phosphate + Shikimate | cytosol | 1.1.1.282 | WP_036339545.1 or WP_052091473.1 | -
Shikimate kinase | ATP + Shikimate → ADP + H+ + Shikimate 5-phosphate | cytosol | 2.7.1.71 | WP_036335053.1 | -
3-phosphoshikimate 1-carboxyvinyltransferase | Phosphoenolpyruvate + Shikimate 5-phosphate ⇌ 5-O-(1-Carboxyvinyl)-3-phosphoshikimate + Phosphate | cytosol | 2.5.1.19 | WP_036340263.1 | -
Chorismate synthase | 5-O-(1-Carboxyvinyl)-3-phosphoshikimate → Chorismate + Phosphate | cytosol | 4.2.3.5 | WP_036335055.1 | -
Anthranilate synthase | Chorismate + L-Glutamine → Anthranilate + L-Glutamate + H+ + Pyruvate | cytosol | 4.1.3.27 | WP_036340790.1 | -
Anthranilate phosphoribosyltransferase | Anthranilate + 5-Phospho-alpha-D-ribose 1-diphosphate → Diphosphate + N-(5-Phospho-D-ribosyl)anthranilate | cytosol | 2.4.2.18 | WP_036334862.1 | -
Phosphoribosylanthranilate isomerase (irreversible) | N-(5-Phospho-D-ribosyl)anthranilate → 1-(2-Carboxyphenylamino)-1-deoxy-D-ribulose 5-phosphate | cytosol | 5.3.1.24 | WP_036340769.1 | -
Indole-3-glycerol-phosphate synthase | 1-(2-Carboxyphenylamino)-1-deoxy-D-ribulose 5-phosphate + H+ → C'-(3-Indolyl)-glycerol 3-phosphate + CO2 + H2O | cytosol | 4.1.1.48 | WP_036340796.1 | -
Tryptophan synthase (indoleglycerol phosphate) | C'-(3-Indolyl)-glycerol 3-phosphate + L-Serine → Glyceraldehyde 3-phosphate + H2O + L-Tryptophan | cytosol | 4.2.1.20 | WP_036340800.1 and WP_036340803.1 | -
Tryptophan synthase (indoleglycerol phosphate) | C'-(3-Indolyl)-glycerol 3-phosphate → Glyceraldehyde 3-phosphate + Indole | cytosol | 4.2.1.20 | WP_036340800.1 and WP_036340803.1 | -
Tryptophan synthase (indole) | Indole + L-Serine → H2O + L-Tryptophan | cytosol | 4.2.1.20 | WP_036340800.1 and WP_036340803.1 | -
Phenylalanine transaminase | 2-Oxoglutarate + L-Phenylalanine ⇌ L-Glutamate + Phenylpyruvate | cytosol | 2.6.1.9 | WP_036332867.1 or WP_036334249.1 or WP_052090549.1 or WP_081975257.1 | -
Tyrosine transaminase | 2-Oxoglutarate + L-Tyrosine ⇌ 3-(4-Hydroxyphenyl)pyruvate + L-Glutamate | cytosol | 2.6.1.1, 2.6.1.5, 2.6.1.57 | WP_036332867.1 or WP_036334249.1 | -
Chorismate mutase | Chorismate → Prephenate | cytosol | 5.4.99.5 | WP_036337818.1 | -
Prephenate dehydrogenase | Nicotinamide adenine dinucleotide + Prephenate → 3-(4-Hydroxyphenyl)pyruvate + CO2 + Nicotinamide adenine dinucleotide - reduced | cytosol | 1.3.1.12 | WP_036336852.1 | -
Prephenate dehydratase | H+ + Prephenate → CO2 + H2O + Phenylpyruvate | cytosol | 4.2.1.91 | WP_036339383.1 | -
Quinate dehydrogenase | Nicotinamide adenine dinucleotide + Quinate ⇌ 3-Dehydroquinate + 2 H+ + Nicotinamide adenine dinucleotide - reduced | cytosol | 1.1.1.282 | WP_052091473.1 | -

Subsystem: Tyrosine, Tryptophan, and Phenylalanine Metabolism